Tetrahydrofolate biosynthesis in Lishizhenia tianjinensis

Class: Cofactor biosynthesis. Proteins placed by automatic annotation (unreviewed entries).

Sub-pathway: 2-amino-4-hydroxy-6-hydroxymethyl-7,8-dihydropteridine diphosphate from 7,8-dihydroneopterin triphosphate
Step 3 of 4: dihydroneopterin aldolase (EC 4.1.2.25). Genes: SAMN05216474_2645 (A0A1I7BB89)
  7,8-dihydroneopterin = 6-hydroxymethyl-7,8-dihydropterin + glycolaldehyde [RHEA:10540]

Sub-pathway: 5,6,7,8-tetrahydrofolate from 7,8-dihydrofolate
Step 1 of 1: dihydrofolate reductase (EC 1.5.1.3). Genes: SAMN05216474_2952 (A0A1I7BNW6)
  (6S)-5,6,7,8-tetrahydrofolate + NADP(+) = 7,8-dihydrofolate + NADPH + H(+) [RHEA:15009]

Not placed at a step:
Other members. Genes: SAMN05216474_2990 (A0A1I7BQ63)
